Pathway: Nitrogen metabolism - Rhizoctonia solani
KEGG pathway rsx00910
Organism: Rhizoctonia solani (Eukaryotes > Fungi > Basidiomycetes > Agaricomycetes)
The steps and any description are KEGG's general ones. This genome's genes are matched to them by orthology.
Only part of this genome's gene assignments is listed here.
Class: Metabolism > Energy metabolism

Assimilatory nitrate reduction, nitrate => ammonia (module M00531, complete in this genome):
(1) Nitrate => Nitrite. Nitrite + NAD+ + H2O <=> Nitrate + NADH + H+ (R00794, EC 1.7.1.1, 1.7.1.2). Catalysed by nitrate reductase (NAD(P)H): RhiXN_02365. Alternatively: Nitrite + NADP+ + H2O <=> Nitrate + NADPH + H+ (R00796, EC 1.7.1.2, 1.7.1.3). Catalysed by nitrate reductase (NAD(P)H): RhiXN_02365.
(2) Nitrite => Ammonia. Ammonia + 3 NAD+ + 2 H2O <=> Nitrite + 3 NADH + 3 H+ (R00787, EC 1.7.1.4). Catalysed by nitrite reductase (NAD(P)H): RhiXN_02367. Alternatively: Ammonia + 3 NADP+ + 2 H2O <=> Nitrite + 3 NADPH + 3 H+ (R00789, EC 1.7.1.4). Catalysed by nitrite reductase (NAD(P)H): RhiXN_02367.

Further reactions:
Ammonia => L-Glutamine. ATP + L-Glutamate + Ammonia <=> ADP + Orthophosphate + L-Glutamine (R00253, EC 6.3.1.2). Catalysed by glutamine synthetase: RhiXN_02287, RhiXN_04524.
L-Glutamate <=> Ammonia. L-Glutamate + NAD+ + H2O <=> 2-Oxoglutarate + Ammonia + NADH + H+ (R00243, EC 1.4.1.2). Catalysed by glutamate dehydrogenase: RhiXN_09053.
L-Glutamate <=> Ammonia. L-Glutamate + NADP+ + H2O <=> 2-Oxoglutarate + Ammonia + NADPH + H+ (R00248, EC 1.4.1.4). Catalysed by glutamate dehydrogenase (NADP+): RhiXN_10984.
L-Glutamine => L-Glutamate. 2 L-Glutamate + NAD+ <=> L-Glutamine + 2-Oxoglutarate + NADH + H+ (R00093, EC 1.4.1.14). Catalysed by glutamate synthase (NADH): RhiXN_02756.
CO2 => HCO3-. HCO3- + H+ <=> CO2 + H2O (R10092, EC 4.2.1.1). Catalysed by carbonic anhydrase: RhiXN_05813, RhiXN_11917.
HCO3- + Cyanate => Carbamate. Cyanate + H+ + HCO3- <=> CO2 + Carbamate (R03546, EC 4.2.1.104). Catalysed by cyanate lyase: RhiXN_11490.
Formamide => Ammonia + Formate. Formamide + H2O <=> Formate + Ammonia (R00524, EC 3.5.1.49). Catalysed by formamidase: RhiXN_02619.
Nitrile => Ammonia. Nitrile + 2 H2O <=> Carboxylate + Ammonia (R00540, EC 3.5.5.1). Catalysed by nitrilase: RhiXN_03289.

Other genes on the map:
RhiXN_02366: major facilitator superfamily transporter [K02575]

Modules complete in this genome:
Assimilatory nitrate reduction, nitrate => ammonia (M00531)
